Alpha-ribazole biosynthesis in Crenobacter caeni

Class: Nucleoside biosynthesis. Proteins placed by automatic annotation (unreviewed entries).

Sub-pathway: alpha-ribazole from 5,6-dimethylbenzimidazole
Step 1 of 2: nicotinate-nucleotide--dimethylbenzimidazole phosphoribosyltransferase (EC 2.4.2.21). Genes: cobT (GZH52_12880, A0A6B2KU91)
  5,6-dimethylbenzimidazole + nicotinate beta-D-ribonucleotide = alpha-ribazole 5'-phosphate + nicotinate + H(+) [RHEA:11196]
